Pathway: Lipopolysaccharide biosynthesis - Campylobacter curvus
KEGG pathway ccv00540
Organism: Campylobacter curvus (Prokaryotes > Bacteria > Campylobacterota > Campylobacter)
Genes are placed on KEGG's reference pathway by orthology. The organism may not use every step.
Class: Metabolism > Glycan biosynthesis and metabolism

KDO2-lipid A biosynthesis, Raetz pathway, LpxL-LpxM type (module M00060, partly present)
1. UDP-N-acetyl-alpha-D-glucosamine => UDP-3-O-(3-hydroxytetradecanoyl)-N-acetylglucosamine. (3R)-3-Hydroxytetradecanoyl-[acyl-carrier protein] + UDP-N-acetyl-alpha-D-glucosamine <=> Acyl-carrier protein + UDP-3-O-(3-hydroxytetradecanoyl)-N-acetylglucosamine (R04567, EC 2.3.1.129). Catalysed by UDP-N-acetylglucosamine acyltransferase: lpxA (CCV52592_0866).
2. UDP-3-O-(3-hydroxytetradecanoyl)-N-acetylglucosamine => UDP-3-O-(3-hydroxytetradecanoyl)-D-glucosamine. UDP-3-O-(3-hydroxytetradecanoyl)-N-acetylglucosamine + H2O <=> UDP-3-O-(3-hydroxytetradecanoyl)-D-glucosamine + Acetate (R04587, EC 3.5.1.108). Catalysed by UDP-3-O-[3-hydroxymyristoyl] N-acetylglucosamine deacetylase: lpxC (CCV52592_1101).
3. UDP-3-O-(3-hydroxytetradecanoyl)-D-glucosamine => UDP-2,3-bis(3-hydroxytetradecanoyl)glucosamine. UDP-3-O-(3-hydroxytetradecanoyl)-D-glucosamine + (3R)-3-Hydroxytetradecanoyl-[acyl-carrier protein] <=> UDP-2,3-bis(3-hydroxytetradecanoyl)glucosamine + Acyl-carrier protein (R04550, EC 2.3.1.191). Catalysed by UDP-3-O-[3-hydroxymyristoyl] glucosamine N-acyltransferase: lpxD (CCV52592_1430).
4. UDP-2,3-bis(3-hydroxytetradecanoyl)glucosamine => Lipid X. UDP-2,3-bis(3-hydroxytetradecanoyl)glucosamine + H2O <=> UMP + Lipid X (R04549, EC 3.6.1.54). Catalysed by UDP-2,3-diacylglucosamine hydrolase: lpxH (CCV52592_1655).
5. UDP-2,3-bis(3-hydroxytetradecanoyl)glucosamine + Lipid X => Lipid A disaccharide. UDP-2,3-bis(3-hydroxytetradecanoyl)glucosamine + Lipid X <=> UDP + Lipid A disaccharide (R04606, EC 2.4.1.182). Catalysed by lipid-A-disaccharide synthase: lpxB (CCV52592_1652).
6. Lipid A disaccharide => 2,3,2'3'-Tetrakis(3-hydroxytetradecanoyl)-D-glucosaminyl-1,6-beta-D-glucosamine 1,4'-bisphosphate. ATP + Lipid A disaccharide <=> ADP + 2,3,2'3'-Tetrakis(3-hydroxytetradecanoyl)-D-glucosaminyl-1,6-beta-D-glucosamine 1,4'-bisphosphate (R04657, EC 2.7.1.130). Catalysed by tetraacyldisaccharide 4'-kinase: lpxK (CCV52592_0127).
7. 2,3,2'3'-Tetrakis(3-hydroxytetradecanoyl)-D-glucosaminyl-1,6-beta-D-glucosamine 1,4'-bisphosphate => 3-Deoxy-D-manno-octulosonyl-lipid IV(A). 2,3,2'3'-Tetrakis(3-hydroxytetradecanoyl)-D-glucosaminyl-1,6-beta-D-glucosamine 1,4'-bisphosphate + CMP-3-deoxy-D-manno-octulosonate <=> 3-Deoxy-D-manno-octulosonyl-lipid IV(A) + CMP (R04658, EC 2.4.99.12). Catalysed by 3-deoxy-D-manno-octulosonic-acid transferase: kdtA (CCV52592_0673).
8. 3-Deoxy-D-manno-octulosonyl-lipid IV(A) => KDO2-lipid IVA. 3-Deoxy-D-manno-octulosonyl-lipid IV(A) + CMP-3-deoxy-D-manno-octulosonate <=> KDO2-lipid IVA + CMP (R05074, EC 2.4.99.13). Catalysed by 3-deoxy-D-manno-octulosonic-acid transferase: kdtA.
9. KDO2-lipid IVA => Lauroyl-KDO2-lipid IV(A). Dodecanoyl-[acyl-carrier protein] + KDO2-lipid IVA <=> Lauroyl-KDO2-lipid IV(A) + Acyl-carrier protein (R05146, EC 2.3.1.241). Catalysed by Kdo2-lipid IVA lauroyltransferase/acyltransferase: waaM (CCV52592_1229).
10. Lauroyl-KDO2-lipid IV(A) => KDO2-lipid A. Reaction R05075. No gene is listed for this step.

Further reactions
* 1-Dephospho-KDO2-lipid A => 1-PEtN-KDO2-lipid A. Phosphatidylethanolamine + 1-Dephospho-KDO2-lipid A <=> Diacylglycerol + 1-PEtN-KDO2-lipid A (R12202, EC 2.7.8.43). Catalysed by lipid A ethanolaminephosphotransferase: eptC (CCV52592_0088).
* KDO2-lipid A => KDO2-lipid A 1-(2-aminoethyl diphosphate). Phosphatidylethanolamine + KDO2-lipid A <=> Diacylglycerol + KDO2-lipid A 1-(2-aminoethyl diphosphate) (R11555, EC 2.7.8.43). Catalysed by lipid A ethanolaminephosphotransferase: eptC.
* KDO2-lipid A 1-(2-aminoethyl diphosphate) => KDO2-lipid A 1,4'-bis(2-aminoethyl diphosphate). Phosphatidylethanolamine + KDO2-lipid A 1-(2-aminoethyl diphosphate) <=> Diacylglycerol + KDO2-lipid A 1,4'-bis(2-aminoethyl diphosphate) (R11557, EC 2.7.8.43). Catalysed by lipid A ethanolaminephosphotransferase: eptC.
* Octadecanoyl-[acyl-carrier protein] + H. pylori KDO2-lipid IVA <=> Stearoyl-KDO2-lipid IVA + Acyl-carrier protein (R12193, EC 2.3.1.-). Catalysed by Kdo2-lipid IVA lauroyltransferase/acyltransferase: waaM.
* 3-Deoxy-D-manno-octulosonyl-lipid IV(A) + CMP-3-deoxy-D-manno-octulosonate <=> Di[3-deoxy-D-manno-octulosonyl]-lipid IV(A) + CMP (R06285, EC 2.4.99.13). Catalysed by 3-deoxy-D-manno-octulosonic-acid transferase: kdtA.

Other genes on the map
* waaC (CCV52592_1228): heptosyltransferase I [K02841; EC 2.4.99.23]
* waaF (CCV52592_1237): heptosyltransferase II [K02843; EC 2.4.99.24]
* opgE (CCV52592_0857): phosphoethanolamine transferase [K19353; EC 2.7.8.-]
* waaQ (CCV52592_1231): heptosyltransferase III [K02849; EC 2.4.99.25]
* CCV52592_1236: glycosyltransferase, family 1 [K02844; EC 2.4.1.-]
